Organism: Nocardioides ginsengisegetis. Proteins placed by automatic annotation (unreviewed entries).

Member: 6-carboxytetrahydropterin synthase (EC 4.1.2.50). Genes: FB382_000543 (A0A7W3IX39)
  7,8-dihydroneopterin 3'-triphosphate + H2O = 6-carboxy-5,6,7,8-tetrahydropterin + triphosphate + acetaldehyde + 2 H(+) [RHEA:27966]

Pathway: 7-cyano-7-deazaguanine biosynthesis (purine metabolism) in Nocardioides ginsengisegetis.
